Organism: Amborella trichopoda
Source: MapMan bin assignment (PLAZA 5.0)

Helicase (1):
ATR0626G062

R-loop removal (7):
ATR0322G018 ATR0665G131 ATR0686G038 ATR0686G228 ATR0730G216 ATR0736G115 ATR1089G114

MapMan bin: RNA biosynthesis > RNA polymerase II-dependent transcription > transcription termination
Identifier: 15.3.6
Parent bin: RNA biosynthesis > RNA polymerase II-dependent transcription
Child terms with annotated genes: RNA biosynthesis > RNA polymerase II-dependent transcription > transcription termination > helicase (SEN1) (1); RNA biosynthesis > RNA polymerase II-dependent transcription > transcription termination > R-loop removal (7)
